AMP biosynthesis via salvage pathway in Lupinus albus

Class: Purine metabolism. Proteins placed by automatic annotation (unreviewed entries).

Sub-pathway: AMP from adenine
Step 1 of 1: adenine phosphoribosyltransferase (EC 2.4.2.7). Genes: Lalb_Chr11g0062851 (A0A6A4PQT9), Lalb_Chr08g0244161 (A0A6A4Q529), Lalb_Chr08g0245521 (A0A6A4Q7L6), Lalb_Chr05g0214521 (A0A6A4QHK5), Lalb_Chr23g0268471 (A0A6A5M0P4)
  AMP + diphosphate = 5-phospho-alpha-D-ribose 1-diphosphate + adenine [RHEA:16609]

Sub-pathway: AMP from adenosine
Step 1 of 1: adenosine kinase (EC 2.7.1.20). Genes: Lalb_Chr21g0314931 (A0A6A4NDE3), Lalb_Chr20g0112671 (A0A6A5N7U0)
  adenosine + ATP = AMP + ADP + H(+) [RHEA:20824]
